Protoporphyrin-IX biosynthesis in Neorickettsia helminthoeca str. Oregon

Class: Porphyrin-containing compound metabolism. Proteins placed by automatic annotation (unreviewed entries).

Sub-pathway: 5-aminolevulinate from glycine
Step 1 of 1: 5-aminolevulinate synthase (EC 2.3.1.37). Genes: hemA (NHE_0791, X5GXD3)
  succinyl-CoA + glycine + H(+) = 5-aminolevulinate + CO2 + CoA [RHEA:12921]

Sub-pathway: coproporphyrinogen-III from 5-aminolevulinate
Step 1 of 4: porphobilinogen synthase (EC 4.2.1.24). Genes: NHE_0376 (X5HLN3)
  2 5-aminolevulinate = porphobilinogen + 2 H2O + H(+) [RHEA:24064]
Step 2 of 4: hydroxymethylbilane synthase (EC 2.5.1.61). Genes: hemC (NHE_0366, X5H3P5)
  4 porphobilinogen + H2O = hydroxymethylbilane + 4 NH4(+) [RHEA:13185]

Sub-pathway: protoporphyrin-IX from protoporphyrinogen-IX
Step 1 of 1. Genes: NHE_0338 (X5HLK5)
  protoporphyrinogen IX + 3 A = protoporphyrin IX + 3 AH2 [RHEA:62000]
